A KEGG organism pathway
Organism: Cyanistes caeruleus (blue tit) (Eukaryotes > Animals > Birds > Passeriformes)
The steps and any description are KEGG's general ones. This genome's genes are matched to them by orthology.

Reaction sequence 1
1) Acetyl-[acyl-carrier protein] + Malonyl-[acyl-carrier protein] => Acetoacetyl-[acp]. Acetyl-[acyl-carrier protein] + Malonyl-[acyl-carrier protein] <=> Acetoacetyl-[acp] + CO2 + Acyl-carrier protein (R04355, EC 2.3.1.179, 2.3.1.85). Catalysed by fatty acid synthase, animal type: FASN (111937506); 3-oxoacyl-[acyl-carrier-protein] synthase II: OXSM (111923488).
2) Acetoacetyl-[acp] <=> (3R)-3-Hydroxybutanoyl-[acyl-carrier protein]. (3R)-3-Hydroxybutanoyl-[acyl-carrier protein] + NADP+ <=> Acetoacetyl-[acp] + NADPH + H+ (R04533, EC 2.3.1.85, 1.1.1.-). Catalysed by fatty acid synthase, animal type: FASN; carbonyl reductase 4 / 3-oxoacyl-[acyl-carrier protein] reductase beta subunit: CBR4 (111927895).
3) (3R)-3-Hydroxybutanoyl-[acyl-carrier protein] <=> But-2-enoyl-[acyl-carrier protein]. (3R)-3-Hydroxybutanoyl-[acyl-carrier protein] <=> But-2-enoyl-[acyl-carrier protein] + H2O (R04428, EC 2.3.1.85, 4.2.1.-). Catalysed by fatty acid synthase, animal type: FASN; 3-hydroxyacyl-thioester dehydratase, animal type: HTD2 (111935019).
4) But-2-enoyl-[acyl-carrier protein] <=> Butyryl-[acp]. Butyryl-[acp] + NADP+ <=> But-2-enoyl-[acyl-carrier protein] + NADPH + H+ (R04430, EC 2.3.1.85, 1.3.1.-). Catalysed by fatty acid synthase, animal type: FASN; mitochondrial enoyl-[acyl-carrier protein] reductase / trans-2-enoyl-CoA reductase: MECR (111939046).
5) Butyryl-[acp] + Malonyl-[acyl-carrier protein] => 3-Oxohexanoyl-[acp]. Butyryl-[acp] + Malonyl-[acyl-carrier protein] <=> 3-Oxohexanoyl-[acp] + CO2 + Acyl-carrier protein (R04952, EC 2.3.1.179, 2.3.1.85). Catalysed by fatty acid synthase, animal type: FASN; 3-oxoacyl-[acyl-carrier-protein] synthase II: OXSM.
6) 3-Oxohexanoyl-[acp] <=> (3R)-3-Hydroxyhexanoyl-[acyl-carrier protein]. (3R)-3-Hydroxyhexanoyl-[acyl-carrier protein] + NADP+ <=> 3-Oxohexanoyl-[acp] + NADPH + H+ (R04953, EC 2.3.1.85, 1.1.1.-). Catalysed by fatty acid synthase, animal type: FASN; carbonyl reductase 4 / 3-oxoacyl-[acyl-carrier protein] reductase beta subunit: CBR4.
7) (3R)-3-Hydroxyhexanoyl-[acyl-carrier protein] <=> trans-Hex-2-enoyl-[acp]. (3R)-3-Hydroxyhexanoyl-[acyl-carrier protein] <=> trans-Hex-2-enoyl-[acp] + H2O (R04954, EC 2.3.1.85, 4.2.1.-). Catalysed by fatty acid synthase, animal type: FASN; 3-hydroxyacyl-thioester dehydratase, animal type: HTD2.
8) trans-Hex-2-enoyl-[acp] <=> Hexanoyl-[acp]. Hexanoyl-[acp] + NADP+ <=> trans-Hex-2-enoyl-[acp] + NADPH + H+ (R04956, EC 2.3.1.85, 1.3.1.-). Catalysed by fatty acid synthase, animal type: FASN; mitochondrial enoyl-[acyl-carrier protein] reductase / trans-2-enoyl-CoA reductase: MECR.
9) Hexanoyl-[acp] + Malonyl-[acyl-carrier protein] => 3-Oxooctanoyl-[acp]. Hexanoyl-[acp] + Malonyl-[acyl-carrier protein] <=> 3-Oxooctanoyl-[acp] + CO2 + Acyl-carrier protein (R04957, EC 2.3.1.179, 2.3.1.85). Catalysed by fatty acid synthase, animal type: FASN; 3-oxoacyl-[acyl-carrier-protein] synthase II: OXSM.
10) 3-Oxooctanoyl-[acp] <=> (3R)-3-Hydroxyoctanoyl-[acyl-carrier protein]. (3R)-3-Hydroxyoctanoyl-[acyl-carrier protein] + NADP+ <=> 3-Oxooctanoyl-[acp] + NADPH + H+ (R04536, EC 2.3.1.85, 1.1.1.-). Catalysed by fatty acid synthase, animal type: FASN; carbonyl reductase 4 / 3-oxoacyl-[acyl-carrier protein] reductase beta subunit: CBR4.
11) (3R)-3-Hydroxyoctanoyl-[acyl-carrier protein] <=> trans-Oct-2-enoyl-[acp]. (3R)-3-Hydroxyoctanoyl-[acyl-carrier protein] <=> trans-Oct-2-enoyl-[acp] + H2O (R04537, EC 2.3.1.85, 4.2.1.-). Catalysed by fatty acid synthase, animal type: FASN; 3-hydroxyacyl-thioester dehydratase, animal type: HTD2.
12) trans-Oct-2-enoyl-[acp] <=> Octanoyl-[acp]. Octanoyl-[acp] + NADP+ <=> trans-Oct-2-enoyl-[acp] + NADPH + H+ (R04959, EC 2.3.1.85, 1.3.1.-). Catalysed by fatty acid synthase, animal type: FASN; mitochondrial enoyl-[acyl-carrier protein] reductase / trans-2-enoyl-CoA reductase: MECR.
13) Octanoyl-[acp] + Malonyl-[acyl-carrier protein] => 3-Oxodecanoyl-[acp]. Octanoyl-[acp] + Malonyl-[acyl-carrier protein] <=> 3-Oxodecanoyl-[acp] + CO2 + Acyl-carrier protein (R04960, EC 2.3.1.179, 2.3.1.85). Catalysed by fatty acid synthase, animal type: FASN; 3-oxoacyl-[acyl-carrier-protein] synthase II: OXSM.
14) 3-Oxodecanoyl-[acp] <=> (3R)-3-Hydroxydecanoyl-[acyl-carrier protein]. (3R)-3-Hydroxydecanoyl-[acyl-carrier protein] + NADP+ <=> 3-Oxodecanoyl-[acp] + NADPH (R04534, EC 2.3.1.85, 1.1.1.-). Catalysed by fatty acid synthase, animal type: FASN; carbonyl reductase 4 / 3-oxoacyl-[acyl-carrier protein] reductase beta subunit: CBR4.
15) (3R)-3-Hydroxydecanoyl-[acyl-carrier protein] <=> trans-Dec-2-enoyl-[acp]. (3R)-3-Hydroxydecanoyl-[acyl-carrier protein] <=> trans-Dec-2-enoyl-[acp] + H2O (R04535, EC 2.3.1.85, 4.2.1.-). Catalysed by fatty acid synthase, animal type: FASN; 3-hydroxyacyl-thioester dehydratase, animal type: HTD2.
16) trans-Dec-2-enoyl-[acp] <=> Decanoyl-[acp]. Decanoyl-[acp] + NADP+ <=> trans-Dec-2-enoyl-[acp] + NADPH + H+ (R04962, EC 2.3.1.85, 1.3.1.-). Catalysed by fatty acid synthase, animal type: FASN; mitochondrial enoyl-[acyl-carrier protein] reductase / trans-2-enoyl-CoA reductase: MECR.
17) Decanoyl-[acp] + Malonyl-[acyl-carrier protein] => 3-Oxododecanoyl-[acp]. Decanoyl-[acp] + Malonyl-[acyl-carrier protein] <=> 3-Oxododecanoyl-[acp] + CO2 + Acyl-carrier protein (R04963, EC 2.3.1.179, 2.3.1.85). Catalysed by fatty acid synthase, animal type: FASN; 3-oxoacyl-[acyl-carrier-protein] synthase II: OXSM.
18) 3-Oxododecanoyl-[acp] <=> (3R)-3-Hydroxydodecanoyl-[acyl-carrier protein]. (3R)-3-Hydroxydodecanoyl-[acyl-carrier protein] + NADP+ <=> 3-Oxododecanoyl-[acp] + NADPH + H+ (R04964, EC 2.3.1.85, 1.1.1.-). Catalysed by fatty acid synthase, animal type: FASN; carbonyl reductase 4 / 3-oxoacyl-[acyl-carrier protein] reductase beta subunit: CBR4.
19) (3R)-3-Hydroxydodecanoyl-[acyl-carrier protein] <=> trans-Dodec-2-enoyl-[acp]. (3R)-3-Hydroxydodecanoyl-[acyl-carrier protein] <=> trans-Dodec-2-enoyl-[acp] + H2O (R04965, EC 2.3.1.85, 4.2.1.-). Catalysed by fatty acid synthase, animal type: FASN; 3-hydroxyacyl-thioester dehydratase, animal type: HTD2.
20) trans-Dodec-2-enoyl-[acp] <=> Dodecanoyl-[acyl-carrier protein]. Dodecanoyl-[acyl-carrier protein] + NADP+ <=> trans-Dodec-2-enoyl-[acp] + NADPH + H+ (R04725, EC 2.3.1.85, 1.3.1.-). Catalysed by fatty acid synthase, animal type: FASN; mitochondrial enoyl-[acyl-carrier protein] reductase / trans-2-enoyl-CoA reductase: MECR.
21) Dodecanoyl-[acyl-carrier protein] + Malonyl-[acyl-carrier protein] => 3-Oxotetradecanoyl-[acp]. Dodecanoyl-[acyl-carrier protein] + Malonyl-[acyl-carrier protein] <=> 3-Oxotetradecanoyl-[acp] + CO2 + Acyl-carrier protein (R04726, EC 2.3.1.179, 2.3.1.85). Catalysed by fatty acid synthase, animal type: FASN; 3-oxoacyl-[acyl-carrier-protein] synthase II: OXSM.
22) 3-Oxotetradecanoyl-[acp] <=> (3R)-3-Hydroxytetradecanoyl-[acyl-carrier protein]. (3R)-3-Hydroxytetradecanoyl-[acyl-carrier protein] + NADP+ <=> 3-Oxotetradecanoyl-[acp] + NADPH + H+ (R04566, EC 2.3.1.85, 1.1.1.-). Catalysed by fatty acid synthase, animal type: FASN; carbonyl reductase 4 / 3-oxoacyl-[acyl-carrier protein] reductase beta subunit: CBR4.
23) (3R)-3-Hydroxytetradecanoyl-[acyl-carrier protein] <=> trans-Tetradec-2-enoyl-[acp]. (3R)-3-Hydroxytetradecanoyl-[acyl-carrier protein] <=> trans-Tetradec-2-enoyl-[acp] + H2O (R04568, EC 2.3.1.85, 4.2.1.-). Catalysed by fatty acid synthase, animal type: FASN; 3-hydroxyacyl-thioester dehydratase, animal type: HTD2.
24) trans-Tetradec-2-enoyl-[acp] <=> Tetradecanoyl-[acp]. Tetradecanoyl-[acp] + NADP+ <=> trans-Tetradec-2-enoyl-[acp] + NADPH + H+ (R04967, EC 2.3.1.85, 1.3.1.-). Catalysed by fatty acid synthase, animal type: FASN; mitochondrial enoyl-[acyl-carrier protein] reductase / trans-2-enoyl-CoA reductase: MECR.
25) Tetradecanoyl-[acp] + Malonyl-[acyl-carrier protein] => 3-Oxohexadecanoyl-[acp]. Tetradecanoyl-[acp] + Malonyl-[acyl-carrier protein] <=> 3-Oxohexadecanoyl-[acp] + CO2 + Acyl-carrier protein (R04968, EC 2.3.1.179, 2.3.1.85). Catalysed by fatty acid synthase, animal type: FASN; 3-oxoacyl-[acyl-carrier-protein] synthase II: OXSM.
26) 3-Oxohexadecanoyl-[acp] <=> (3R)-3-Hydroxypalmitoyl-[acyl-carrier protein]. (3R)-3-Hydroxypalmitoyl-[acyl-carrier protein] + NADP+ <=> 3-Oxohexadecanoyl-[acp] + NADPH + H+ (R04543, EC 2.3.1.85, 1.1.1.-). Catalysed by fatty acid synthase, animal type: FASN; carbonyl reductase 4 / 3-oxoacyl-[acyl-carrier protein] reductase beta subunit: CBR4.
27) (3R)-3-Hydroxypalmitoyl-[acyl-carrier protein] <=> trans-Hexadec-2-enoyl-[acp]. (3R)-3-Hydroxypalmitoyl-[acyl-carrier protein] <=> trans-Hexadec-2-enoyl-[acp] + H2O (R04544, EC 2.3.1.85, 4.2.1.-). Catalysed by fatty acid synthase, animal type: FASN; 3-hydroxyacyl-thioester dehydratase, animal type: HTD2.
28) trans-Hexadec-2-enoyl-[acp] <=> Hexadecanoyl-[acp]. Hexadecanoyl-[acp] + NADP+ <=> trans-Hexadec-2-enoyl-[acp] + NADPH + H+ (R04970, EC 2.3.1.85, 1.3.1.-). Catalysed by fatty acid synthase, animal type: FASN; mitochondrial enoyl-[acyl-carrier protein] reductase / trans-2-enoyl-CoA reductase: MECR.

Reaction sequence 2
1) Acetyl-CoA <=> Malonyl-CoA. ATP + Acetyl-CoA + HCO3- <=> ADP + Orthophosphate + Malonyl-CoA (R00742, EC 6.4.1.2). Catalysed by acetyl-CoA carboxylase / biotin carboxylase 2: ACACB (111936444); acetyl-CoA carboxylase / biotin carboxylase 1: ACACA (111937863).
2) Malonyl-CoA => Malonyl-[acyl-carrier protein]. Malonyl-CoA + Acyl-carrier protein <=> CoA + Malonyl-[acyl-carrier protein] (R01626, EC 2.3.1.39, 2.3.1.85). Catalysed by [acyl-carrier-protein] S-malonyltransferase: MCAT (111929976); fatty acid synthase, animal type: FASN.
3) From the substrate of step 1: Acetyl-CoA => Acetyl-[acyl-carrier protein]. Acetyl-CoA + Acyl-carrier protein <=> CoA + Acetyl-[acyl-carrier protein] (R01624, EC 2.3.1.85). Catalysed by fatty acid synthase, animal type: FASN.
4) Acetyl-[acyl-carrier protein] + Malonyl-[acyl-carrier protein] => Acetoacetyl-[acp]. Reaction R04355 (FASN, OXSM), as in step 1 of reaction sequence 1.

Further reactions
* Hexadecanoic acid => Palmitoyl-CoA. ATP + Hexadecanoic acid + CoA <=> AMP + Palmitoyl-CoA + Diphosphate (R01280, EC 6.2.1.3). Catalysed by long-chain-fatty-acid---CoA ligase: ACSL5 (111931319), ACSL1 (111927957), ACSL4 (111928699), ACSL3 (111933559), ACSL6 (111935636), ACSL1 (111945925); long-chain-fatty-acid---CoA ligase: ACSBG1 (111934228), ACSBG2 (111940428).
* Acyl-[acyl-carrier protein] + Malonyl-[acyl-carrier protein] => 3-Oxoacyl-[acyl-carrier protein]. Acyl-[acyl-carrier protein] + Malonyl-[acyl-carrier protein] <=> 3-Oxoacyl-[acyl-carrier protein] + CO2 + Acyl-carrier protein (R02768, EC 2.3.1.179). Catalysed by 3-oxoacyl-[acyl-carrier-protein] synthase II: OXSM.
* 3-Oxoacyl-[acyl-carrier protein] <=> (3R)-3-Hydroxyacyl-[acyl-carrier protein]. (3R)-3-Hydroxyacyl-[acyl-carrier protein] + NADP+ <=> 3-Oxoacyl-[acyl-carrier protein] + NADPH + H+ (R02767, EC 1.1.1.-). Catalysed by carbonyl reductase 4 / 3-oxoacyl-[acyl-carrier protein] reductase beta subunit: CBR4.
* (3R)-3-Hydroxyacyl-[acyl-carrier protein] <=> trans-2,3-Dehydroacyl-[acyl-carrier protein]. (3R)-3-Hydroxyacyl-[acyl-carrier protein] <=> trans-2,3-Dehydroacyl-[acyl-carrier protein] + H2O (R10208, EC 4.2.1.-). Catalysed by 3-hydroxyacyl-thioester dehydratase, animal type: HTD2.
* trans-2,3-Dehydroacyl-[acyl-carrier protein] <=> Acyl-[acyl-carrier protein]. Acyl-[acyl-carrier protein] + NADP+ <=> trans-2,3-Dehydroacyl-[acyl-carrier protein] + NADPH + H+ (R01404, EC 1.3.1.-). Catalysed by fatty acid synthase, animal type: FASN; mitochondrial enoyl-[acyl-carrier protein] reductase / trans-2-enoyl-CoA reductase: MECR.
* Hexadecanoyl-[acp] + Malonyl-[acyl-carrier protein] => 3-Oxostearoyl-[acp]. Hexadecanoyl-[acp] + Malonyl-[acyl-carrier protein] <=> 3-Oxostearoyl-[acp] + Acyl-carrier protein + CO2 (R07762, EC 2.3.1.179). Catalysed by 3-oxoacyl-[acyl-carrier-protein] synthase II: OXSM.
* Octanoyl-[acp] => Octanoic acid. Octanoyl-[acp] + H2O <=> Acyl-carrier protein + Octanoic acid (R08157, EC 3.1.2.21). Catalysed by medium-chain acyl-[acyl-carrier-protein] hydrolase: OLAH (111924181).
* Decanoyl-[acp] => Decanoic acid. Decanoyl-[acp] + H2O <=> Acyl-carrier protein + Decanoic acid (R08158, EC 3.1.2.21). Catalysed by medium-chain acyl-[acyl-carrier-protein] hydrolase: OLAH.
* Dodecanoyl-[acyl-carrier protein] => Dodecanoic acid. Dodecanoyl-[acyl-carrier protein] + H2O <=> Acyl-carrier protein + Dodecanoic acid (R04014, EC 3.1.2.21). Catalysed by medium-chain acyl-[acyl-carrier-protein] hydrolase: OLAH.
* Tetradecanoyl-[acp] => Tetradecanoic acid. Tetradecanoyl-[acp] + H2O <=> Acyl-carrier protein + Tetradecanoic acid (R08159, EC 3.1.2.14). Catalysed by fatty acid synthase, animal type: FASN.
* Hexadecanoyl-[acp] => Hexadecanoic acid. Hexadecanoyl-[acp] + H2O <=> Acyl-carrier protein + Hexadecanoic acid (R01706, EC 2.3.1.85). Catalysed by fatty acid synthase, animal type: FASN.
* Malonyl-CoA + Acetyl-CoA => Long-chain fatty acid. Acetyl-CoA + n Malonyl-CoA + 2n NADPH + 2n H+ <=> Long-chain fatty acid + n CO2 + 2n NADP+ + (n+1) CoA + n H2O (R05188, EC 2.3.1.85). Catalysed by fatty acid synthase, animal type: FASN.
* Long-chain fatty acid => Long-chain acyl-CoA. ATP + Long-chain fatty acid + CoA <=> AMP + Diphosphate + Long-chain acyl-CoA (R00390, EC 6.2.1.3). Catalysed by long-chain-fatty-acid---CoA ligase: ACSL5, ACSL1, ACSL4, ACSL3, ACSL6; long-chain-fatty-acid---CoA ligase: ACSBG1, ACSBG2.
* Malonate => Malonyl-CoA. ATP + Malonate + CoA <=> AMP + Diphosphate + Malonyl-CoA (R12300, EC 6.2.1.76, 6.2.1.-). Catalysed by malonyl-CoA/methylmalonyl-CoA synthetase: ACSF3 (111934399).
* Long-chain acyl-[acyl-carrier protein] => Long-chain fatty acid. Long-chain acyl-[acyl-carrier protein] + H2O <=> Acyl-carrier protein + Long-chain fatty acid (R12329, EC 3.1.2.21). Catalysed by medium-chain acyl-[acyl-carrier-protein] hydrolase: OLAH.

Other genes on the map
* NDUFAB1 (111936302): acyl carrier protein, mitochondrial [K03955]

Name of this pathway: Fatty acid biosynthesis - Cyanistes caeruleus (blue tit)
KEGG pathway ccae00061
Class: Metabolism > Lipid metabolism

Modules complete in this genome
* beta-Oxidation, acyl-CoA synthesis (M00086)
* Fatty acid biosynthesis, initiation (M00082)
* Fatty acid biosynthesis, elongation (M00083)
